Glycerol degradation via glycerol kinase pathway in Aspergillus mulundensis

Class: Polyol metabolism. Proteins placed by automatic annotation (unreviewed entries).

Other members. Genes: DSM5745_10980 (A0A3D8QF89), DSM5745_01081 (A0A3D8T5F1)
